Organism: Onychostoma macrolepis. Proteins placed by automatic annotation (unreviewed entries).

Sub-pathway: isocitrate from oxaloacetate
Step 1 of 2: citrate synthase (unknown stereospecificity) (EC 2.3.3.16); citrate (Si)-synthase (EC 2.3.3.1). Genes: G5714_022459 (A0A7J6BN95)
  oxaloacetate + acetyl-CoA + H2O = citrate + CoA + H(+) [RHEA:16845]
Step 2 of 2: aconitate hydratase (EC 4.2.1.3). Genes: G5714_012628 (A0A7J6CH36)
  citrate = D-threo-isocitrate [RHEA:10336]

Sub-pathway: succinate from succinyl-CoA (ligase route)
Step 1 of 1: succinate--CoA ligase (ADP-forming) (EC 6.2.1.5). Genes: SUCLA2 (G5714_006739, A0A7J6CY03)
  succinate + ATP + CoA = succinyl-CoA + ADP + phosphate [RHEA:17661]
Step 1 of 1: succinate--CoA ligase (ADP-forming) (EC 6.2.1.5); succinate--CoA ligase (GDP-forming) (EC 6.2.1.4). Genes: SUCLG1 (G5714_000546, A0A7J6DHN2)
  succinate + ATP + CoA = succinyl-CoA + ADP + phosphate [RHEA:17661]
  GTP + succinate + CoA = succinyl-CoA + GDP + phosphate [RHEA:22120]
Step 1 of 1: succinate--CoA ligase (GDP-forming) (EC 6.2.1.4). Genes: SUCLG2 (G5714_011952, A0A7J6CJU0)
  GTP + succinate + CoA = succinyl-CoA + GDP + phosphate [RHEA:22120]

Sub-pathway: fumarate from succinate (eukaryal route)
Step 1 of 1: succinate dehydrogenase (EC 1.3.5.1). Genes: G5714_022652 (A0A7J6BQG5)
  a quinone + succinate = fumarate + a quinol [RHEA:40523]
  (R)-malate + a quinone = enol-oxaloacetate + a quinol [RHEA:79827]
  (S)-malate + a quinone = enol-oxaloacetate + a quinol [RHEA:79831]
Step 1 of 1: succinate dehydrogenase (EC 1.3.5.1). Genes: G5714_021186 (A0A7J6BQ75)
  a quinone + succinate = fumarate + a quinol [RHEA:40523]
  (S)-malate + a quinone = enol-oxaloacetate + a quinol [RHEA:79831]
  (R)-malate + a quinone = enol-oxaloacetate + a quinol [RHEA:79827]
Step 1 of 1: succinate dehydrogenase (EC 1.3.5.1). Genes: G5714_019027 (A0A7J6C196)
  a quinone + succinate = fumarate + a quinol [RHEA:40523]
  (S)-malate + a quinone = enol-oxaloacetate + a quinol [RHEA:79831]
  (R)-malate + a quinone = enol-oxaloacetate + a quinol [RHEA:79827]
  a ubiquinone + succinate = a ubiquinol + fumarate [RHEA:13713]

Sub-pathway: (S)-malate from fumarate
Step 1 of 1: fumarate hydratase (EC 4.2.1.2). Genes: G5714_012223 (A0A7J6CI21)
  (S)-malate = fumarate + H2O [RHEA:12460]

Pathway: tricarboxylic acid cycle (carbohydrate metabolism) in Onychostoma macrolepis.
